UDP-alpha-D-xylose biosynthesis in Rhinopithecus bieti

Class: Nucleotide-sugar biosynthesis. Proteins placed by automatic annotation (unreviewed entries).

Sub-pathway: UDP-alpha-D-xylose from UDP-alpha-D-glucuronate
Step 1 of 1: UDP-glucuronate decarboxylase (EC 4.1.1.35). Genes: ENSRBIG00000032717.1 (A0A2K6L1M3)
  UDP-alpha-D-glucuronate + H(+) = UDP-alpha-D-xylose + CO2 [RHEA:23916]
